EMBL GEMs Chloroherpeton thalassium ATCC 35110: Inorganic Ion Transport and Metabolism
Organism: Chloroherpeton thalassium ATCC 35110
17 reactions and 10 genes.
The model file names no subsystems; reactions are grouped by the subsystem or pathway that their identifiers have in BiGG, VMH, KEGG or MetaCyc, so a group may be only a fragment of its pathway.

1. Calcium / sodium antiporter (1:1) (CAt6pp)
   Calcium [cytosol] + Sodium [periplasm] <-> Sodium [cytosol] + Calcium [periplasm]
   Genes: WP_012499799.1

2. Chloride transport out via proton antiport (2:1) (periplasm) (CLt3_2pp)
   H+ [cytosol] + 2 Chloride [periplasm] -> 2 Chloride [cytosol] + H+ [periplasm]

3. Cobalt (Co+2) transport out via proton antiport (periplasm) (COBALT2t3pp)
   Co2+ [cytosol] + H+ [periplasm] -> H+ [cytosol] + Co2+ [periplasm]
   Genes: WP_012500726.1

4. Copper transport in via permease (no H+) (CU2tpp)
   Cu2+ [periplasm] -> Cu2+ [cytosol]

5. Iron (II) transport via ABC system (periplasm) (FE2abcpp)
   ATP [cytosol] + H2O [cytosol] + Fe2+ [periplasm] -> ADP [cytosol] + Fe2+ [cytosol] + H+ [cytosol] + Phosphate [cytosol]
   Genes: WP_012499237.1 or WP_012501252.1

6. Magnesium (Mg+2) ABC transporter (ubtake, periplasm) (MG2uabcpp), EC 3.6.3.2
   ATP [cytosol] + H2O [cytosol] + Magnesium [periplasm] -> ADP [cytosol] + H+ [cytosol] + Magnesium [cytosol] + Phosphate [cytosol]
   Genes: WP_012500573.1 or WP_012501200.1

7. Manganese (Mn+2) transport out via proton antiport (periplasm) (MN2t3pp)
   Mn2+ [cytosol] + H+ [periplasm] -> H+ [cytosol] + Mn2+ [periplasm]
   Genes: WP_012500726.1

8. Sodium transport out via proton antiport (cytoplasm to periplasm) (NAt3pp)
   Sodium [cytosol] + H+ [periplasm] -> H+ [cytosol] + Sodium [periplasm]
   Genes: WP_012500358.1

9. Ammonia reversible transport (periplasm) (NH4tpp)
   Ammonium [periplasm] <-> Ammonium [cytosol]
   Genes: WP_012499246.1 (can also be spontaneous)

10. Nickle (Ni+2) transport out via proton antiport (periplasm) (NI2t3pp)
   Nickel [cytosol] + H+ [periplasm] -> H+ [cytosol] + Nickel [periplasm]
   Genes: WP_012500726.1

11. Phosphate reversible transport via symport (periplasm) (PIt2rpp)
   H+ [periplasm] + Phosphate [periplasm] <-> H+ [cytosol] + Phosphate [cytosol]

12. Sulfate transport in via proton symport (periplasm to cytoplasm) (SO4t2pp)
   H+ [periplasm] + Sulfate [periplasm] -> H+ [cytosol] + Sulfate [cytosol]

13. Zinc (Zn+2) transport out via proton antiport (periplasm) (ZN2t3pp)
   Zinc [cytosol] + H+ [periplasm] -> H+ [cytosol] + Zinc [periplasm]
   Genes: WP_012500726.1

14. Cadmium (Cd+2) transport out via proton antiport (periplasm) (CD2t3pp)
   Cadmium [cytosol] + H+ [periplasm] -> H+ [cytosol] + Cadmium [periplasm]
   Genes: WP_012500726.1

15. Cadmium (+2) transport in via permease (no H+) (CD2tpp)
   Cadmium [periplasm] -> Cadmium [cytosol]

16. Potassium transport in via proton symport (periplasm) (Kt2pp)
   H+ [periplasm] + Potassium [periplasm] -> H+ [cytosol] + Potassium [cytosol]
   Genes: WP_012500099.1

17. Potassium transport out via proton antiport (periplasm) (Kt3pp)
   Potassium [cytosol] + H+ [periplasm] -> H+ [cytosol] + Potassium [periplasm]
   Genes: WP_012499614.1

Genes: WP_012499799.1, WP_012500726.1, WP_012499237.1, WP_012501252.1, WP_012500099.1, WP_012499614.1, WP_012500573.1, WP_012501200.1, WP_012500358.1, WP_012499246.1